# Pinene, camphor and geraniol degradation - Gordonia pseudamarae
KEGG pathway gpd00907
Organism: Gordonia pseudamarae (Prokaryotes > Bacteria > Actinomycetota > Gordonia)
The steps and any description are KEGG's general ones. This genome's genes are matched to them by orthology.
Class: Metabolism > Metabolism of terpenoids and polyketides

Reactions
- 3-Hydroxy-3-(4-methylpent-3-en-1-yl)glutaryl-CoA => 7-Methyl-3-oxo-6-octenoyl-CoA. 3-Hydroxy-3-(4-methylpent-3-en-1-yl)glutaryl-CoA <=> 7-Methyl-3-oxo-6-octenoyl-CoA + Acetate (R08090, EC 4.1.3.4). Catalysed by hydroxymethylglutaryl-CoA lyase: GII33_08700.
- 7-Methyl-3-oxo-6-octenoyl-CoA => 5-Methylhex-4-enoyl-CoA. 7-Methyl-3-oxo-6-octenoyl-CoA + CoA <=> 5-Methylhex-4-enoyl-CoA + Acetyl-CoA (R08091, EC 2.3.1.16). Catalysed by acetyl-CoA acyltransferase: GII33_03800, GII33_03885, GII33_04090, GII33_04105, GII33_15145, GII33_16450, GII33_19365.
- (2E)-5-Methylhexa-2,4-dienoyl-CoA => 3-Hydroxy-5-methylhex-4-enoyl-CoA. (2E)-5-Methylhexa-2,4-dienoyl-CoA + H2O <=> 3-Hydroxy-5-methylhex-4-enoyl-CoA (R08093, EC 4.2.1.17). Catalysed by enoyl-CoA hydratase: GII33_15315, GII33_19805, GII33_21805; 3-hydroxyacyl-CoA dehydrogenase / enoyl-CoA hydratase / 3-hydroxybutyryl-CoA epimerase: GII33_01445.
- 3-Hydroxy-5-methylhex-4-enoyl-CoA => 5-Methyl-3-oxo-4-hexenoyl-CoA. 3-Hydroxy-5-methylhex-4-enoyl-CoA + NAD+ <=> 5-Methyl-3-oxo-4-hexenoyl-CoA + NADH + H+ (R08094, EC 1.1.1.35). Catalysed by 3-hydroxyacyl-CoA dehydrogenase / enoyl-CoA hydratase / 3-hydroxybutyryl-CoA epimerase: GII33_01445.
- 5-Methyl-3-oxo-4-hexenoyl-CoA => 3-Methylcrotonyl-CoA. 5-Methyl-3-oxo-4-hexenoyl-CoA + CoA <=> 3-Methylcrotonyl-CoA + Acetyl-CoA (R08095, EC 2.3.1.16). Catalysed by acetyl-CoA acyltransferase: GII33_03800, GII33_03885, GII33_04090, GII33_04105, GII33_15145, GII33_16450, GII33_19365.
- cis-2-Methyl-5-isopropylhexa-2,5-dienoyl-CoA => 3-Hydroxy-2,6-dimethyl-5-methylene-heptanoyl-CoA. cis-2-Methyl-5-isopropylhexa-2,5-dienoyl-CoA + H2O <=> 3-Hydroxy-2,6-dimethyl-5-methylene-heptanoyl-CoA (R06411, EC 4.2.1.17). Catalysed by enoyl-CoA hydratase: GII33_15315, GII33_19805, GII33_21805; 3-hydroxyacyl-CoA dehydrogenase / enoyl-CoA hydratase / 3-hydroxybutyryl-CoA epimerase: GII33_01445.
- trans-2-Methyl-5-isopropylhexa-2,5-dienoyl-CoA => 3-Hydroxy-2,6-dimethyl-5-methylene-heptanoyl-CoA. trans-2-Methyl-5-isopropylhexa-2,5-dienoyl-CoA + H2O <=> 3-Hydroxy-2,6-dimethyl-5-methylene-heptanoyl-CoA (R06412, EC 4.2.1.17). Catalysed by enoyl-CoA hydratase: GII33_15315, GII33_19805, GII33_21805; 3-hydroxyacyl-CoA dehydrogenase / enoyl-CoA hydratase / 3-hydroxybutyryl-CoA epimerase: GII33_01445.
- Links (R)-(+)-Citronellal and Citronellate. (R)-(+)-Citronellal + NAD+ + H2O <=> Citronellate + NADH + H+ (R08087, EC 1.2.1.-). Catalysed by citronellol/citronellal dehydrogenase: GII33_19825.
- Links (S)-(-)-Citronellal and Citronellate. (S)-(-)-Citronellal + NAD+ + H2O <=> Citronellate + NADH + H+ (R08096, EC 1.2.1.-). Catalysed by citronellol/citronellal dehydrogenase: GII33_19825.
- Links beta-Citronellol and (R)-(+)-Citronellal. beta-Citronellol + NAD+ <=> (R)-(+)-Citronellal + NADH + H+ (R10125, EC 1.1.1.-). Catalysed by citronellol/citronellal dehydrogenase: GII33_19825.
- Links (-)-Citronellol and (S)-(-)-Citronellal. (-)-Citronellol + NAD+ <=> (S)-(-)-Citronellal + NADH + H+ (R10126, EC 1.1.1.-). Catalysed by citronellol/citronellal dehydrogenase: GII33_19825.
